Organism: Trifolium pratense
Source: MapMan bin assignment (PLAZA 5.0)

Genes assigned to this bin (3):
- TPR.G12668
- TPR.G16672
- TPR.G34169

MapMan bin: Multi-process regulation > phosphatidylinositol and inositol phosphate system > degradation > SAC phosphoinositide phosphatase activities > SAC-group-I phosphoinositide 3,5-phosphatase
Identifier: 27.5.2.7.1
Parent bin: Multi-process regulation > phosphatidylinositol and inositol phosphate system > degradation > SAC phosphoinositide phosphatase activities
